Organism: Zostera marina
Source: MapMan bin assignment (PLAZA 5.0)

Genes assigned to this bin (1):
- Zosma02g25660

MapMan bin: RNA biosynthesis > RNA polymerase II-dependent transcription > transcription initiation > TFIIh basal transcription factor complex > CAK kinase module > cyclin-dependent kinase component
Identifier: 15.3.3.5.2.2
Parent bin: RNA biosynthesis > RNA polymerase II-dependent transcription > transcription initiation > TFIIh basal transcription factor complex > CAK kinase module
